MapMan bin: RNA processing > mRNA silencing
Species: Erigeron canadensis
Database: MapMan bin assignment (PLAZA 5.0)
Identifier: 16.9
Parent bin: RNA processing
Child terms with annotated genes: RNA processing > mRNA silencing > transacting siRNA pathway (8); RNA processing > mRNA silencing > miRNA pathway (18); RNA processing > mRNA silencing > miRNA/siRNA methyltransferase (HEN1) (1)

RNA processing > mRNA silencing > transacting siRNA pathway (8):
- ECA248G2576
- ECA234G3058
- ECA234G1905
- ECA234G3390
- ECA246G0377
- ECA233G2786
- ECA234G0277
- ECA248G3419

RNA processing > mRNA silencing > miRNA pathway (18):
- ECA232G1017
- ECA232G1750
- ECA232G4392
- ECA233G0026
- ECA233G4115
- ECA233G4174
- ECA236G0775
- ECA236G1782
- ECA238G0831
- ECA238G1653
- ECA238G1894
- ECA240G0324
- ECA240G0992
- ECA246G0930
- ECA246G2207
- ECA246G2449
- ECA247G2790
- ECA248G1686

RNA processing > mRNA silencing > miRNA/siRNA methyltransferase (HEN1) (1):
- ECA236G4703
